Organism: Chryseobacterium scophthalmum. Proteins placed by automatic annotation (unreviewed entries).

Sub-pathway: (S)-malate from fumarate
Step 1 of 1: fumarate hydratase (EC 4.2.1.2). Genes: fumC (SAMN05421769_2608, A0A1N6HKG0)
  (S)-malate = fumarate + H2O [RHEA:12460]

Sub-pathway: oxaloacetate from (S)-malate (quinone route)
Step 1 of 1: malate dehydrogenase (quinone) (EC 1.1.5.4). Genes: mqo (SAMN05421769_3492, A0A1N6IKK3)
  (S)-malate + a quinone = a quinol + oxaloacetate [RHEA:46012]

Sub-pathway: isocitrate from oxaloacetate
Step 1 of 2: citrate synthase (unknown stereospecificity) (EC 2.3.3.16); citrate (Si)-synthase (EC 2.3.3.1). Genes: SAMN05421769_2909 (A0A1N6HW05)
  oxaloacetate + acetyl-CoA + H2O = citrate + CoA + H(+) [RHEA:16845]
Step 2 of 2: aconitate hydratase (EC 4.2.1.3). Genes: SAMN05421769_2177 (A0A1N6H3Z3)
  citrate = D-threo-isocitrate [RHEA:10336]

Sub-pathway: succinate from succinyl-CoA (ligase route)
Step 1 of 1: succinate--CoA ligase (ADP-forming) (EC 6.2.1.5); succinate--CoA ligase (GDP-forming) (EC 6.2.1.4). Genes: sucD (SAMN05421769_1415, A0A1N6FM00), sucC (SAMN05421769_2062, A0A1N6GD25)
  succinate + ATP + CoA = succinyl-CoA + ADP + phosphate [RHEA:17661]
  GTP + succinate + CoA = succinyl-CoA + GDP + phosphate [RHEA:22120]

Pathway: tricarboxylic acid cycle (carbohydrate metabolism) in Chryseobacterium scophthalmum.
